# Pinene, camphor and geraniol degradation - Simiduia agarivorans
KEGG pathway saga00907
Organism: Simiduia agarivorans (Prokaryotes > Bacteria > other Gammaproteobacteria > Simiduia)
The steps and any description are KEGG's general ones. This genome's genes are matched to them by orthology.
Class: Metabolism > Metabolism of terpenoids and polyketides

Reactions:
- Geranoyl-CoA => 3-(4-Methylpent-3-en-1-yl)pent-2-enedioyl-CoA. ATP + Geranoyl-CoA + HCO3- <=> ADP + Orthophosphate + 3-(4-Methylpent-3-en-1-yl)pent-2-enedioyl-CoA (R03494, EC 6.4.1.5). Catalysed by geranyl-CoA carboxylase beta subunit: M5M_01905.
- 3-(4-Methylpent-3-en-1-yl)pent-2-enedioyl-CoA => 3-Hydroxy-3-(4-methylpent-3-en-1-yl)glutaryl-CoA. 3-Hydroxy-3-(4-methylpent-3-en-1-yl)glutaryl-CoA <=> 3-(4-Methylpent-3-en-1-yl)pent-2-enedioyl-CoA + H2O (R03493, EC 4.2.1.57). Catalysed by isohexenylglutaconyl-CoA hydratase: M5M_01895.
- 3-Hydroxy-3-(4-methylpent-3-en-1-yl)glutaryl-CoA => 7-Methyl-3-oxo-6-octenoyl-CoA. 3-Hydroxy-3-(4-methylpent-3-en-1-yl)glutaryl-CoA <=> 7-Methyl-3-oxo-6-octenoyl-CoA + Acetate (R08090, EC 4.1.3.4). Catalysed by hydroxymethylglutaryl-CoA lyase: M5M_10080.
- 7-Methyl-3-oxo-6-octenoyl-CoA => 5-Methylhex-4-enoyl-CoA. 7-Methyl-3-oxo-6-octenoyl-CoA + CoA <=> 5-Methylhex-4-enoyl-CoA + Acetyl-CoA (R08091, EC 2.3.1.16). Catalysed by acetyl-CoA acyltransferase: fadA (M5M_01687), M5M_08510, fadA (M5M_18540).
- (2E)-5-Methylhexa-2,4-dienoyl-CoA => 3-Hydroxy-5-methylhex-4-enoyl-CoA. (2E)-5-Methylhexa-2,4-dienoyl-CoA + H2O <=> 3-Hydroxy-5-methylhex-4-enoyl-CoA (R08093, EC 4.2.1.17). Catalysed by 3-hydroxyacyl-CoA dehydrogenase / enoyl-CoA hydratase / 3-hydroxybutyryl-CoA epimerase: M5M_08495; 3-hydroxyacyl-CoA dehydrogenase / enoyl-CoA hydratase / 3-hydroxybutyryl-CoA epimerase / enoyl-CoA isomerase: fadB (M5M_01685), fadB (M5M_18535).
- 3-Hydroxy-5-methylhex-4-enoyl-CoA => 5-Methyl-3-oxo-4-hexenoyl-CoA. 3-Hydroxy-5-methylhex-4-enoyl-CoA + NAD+ <=> 5-Methyl-3-oxo-4-hexenoyl-CoA + NADH + H+ (R08094, EC 1.1.1.35). Catalysed by 3-hydroxyacyl-CoA dehydrogenase / enoyl-CoA hydratase / 3-hydroxybutyryl-CoA epimerase: M5M_08495; 3-hydroxyacyl-CoA dehydrogenase / enoyl-CoA hydratase / 3-hydroxybutyryl-CoA epimerase / enoyl-CoA isomerase: fadB.
- 5-Methyl-3-oxo-4-hexenoyl-CoA => 3-Methylcrotonyl-CoA. 5-Methyl-3-oxo-4-hexenoyl-CoA + CoA <=> 3-Methylcrotonyl-CoA + Acetyl-CoA (R08095, EC 2.3.1.16). Catalysed by acetyl-CoA acyltransferase: fadA, M5M_08510.
- cis-2-Methyl-5-isopropylhexa-2,5-dienoyl-CoA => 3-Hydroxy-2,6-dimethyl-5-methylene-heptanoyl-CoA. cis-2-Methyl-5-isopropylhexa-2,5-dienoyl-CoA + H2O <=> 3-Hydroxy-2,6-dimethyl-5-methylene-heptanoyl-CoA (R06411, EC 4.2.1.17). Catalysed by 3-hydroxyacyl-CoA dehydrogenase / enoyl-CoA hydratase / 3-hydroxybutyryl-CoA epimerase: M5M_08495; 3-hydroxyacyl-CoA dehydrogenase / enoyl-CoA hydratase / 3-hydroxybutyryl-CoA epimerase / enoyl-CoA isomerase: fadB.
- trans-2-Methyl-5-isopropylhexa-2,5-dienoyl-CoA => 3-Hydroxy-2,6-dimethyl-5-methylene-heptanoyl-CoA. trans-2-Methyl-5-isopropylhexa-2,5-dienoyl-CoA + H2O <=> 3-Hydroxy-2,6-dimethyl-5-methylene-heptanoyl-CoA (R06412, EC 4.2.1.17). Catalysed by 3-hydroxyacyl-CoA dehydrogenase / enoyl-CoA hydratase / 3-hydroxybutyryl-CoA epimerase: M5M_08495; 3-hydroxyacyl-CoA dehydrogenase / enoyl-CoA hydratase / 3-hydroxybutyryl-CoA epimerase / enoyl-CoA isomerase: fadB.
- Links (R)-(+)-Citronellal and Citronellate. (R)-(+)-Citronellal + NAD+ + H2O <=> Citronellate + NADH + H+ (R08087, EC 1.2.1.-). Catalysed by citronellol/citronellal dehydrogenase: M5M_01910.
- Citronellyl-CoA => Geranoyl-CoA. Citronellyl-CoA + Acceptor <=> Geranoyl-CoA + Reduced acceptor (R08089, EC 1.3.99.-). Catalysed by citronellyl-CoA dehydrogenase: M5M_01900.
- Links (S)-(-)-Citronellal and Citronellate. (S)-(-)-Citronellal + NAD+ + H2O <=> Citronellate + NADH + H+ (R08096, EC 1.2.1.-). Catalysed by citronellol/citronellal dehydrogenase: M5M_01910.
- Links beta-Citronellol and (R)-(+)-Citronellal. beta-Citronellol + NAD+ <=> (R)-(+)-Citronellal + NADH + H+ (R10125, EC 1.1.1.-). Catalysed by citronellol/citronellal dehydrogenase: M5M_01910.
- Links (-)-Citronellol and (S)-(-)-Citronellal. (-)-Citronellol + NAD+ <=> (S)-(-)-Citronellal + NADH + H+ (R10126, EC 1.1.1.-). Catalysed by citronellol/citronellal dehydrogenase: M5M_01910.
